Toll-like receptor signaling pathway - Chelonus insularis
KEGG pathway cins04620
Organism: Chelonus insularis (Eukaryotes > Animals > Insects > Hymenoptera)
The steps and any description are KEGG's general ones. This genome's genes are matched to them by orthology.
Class: Organismal Systems > Immune system

## Interactions and regulation (reference wiring, genes placed by orthology)
- Mtl/Rac1/118074840 [RAC1] activates Pi3K92E/118065200 [PIK3CA_B_D].
- Pi3K92E/118065200 [PIK3CA_B_D] indirectly activates Akt.
- 118073501 [MAP3K7IP1] binds 118065513 [MAP3K7].
- 118065513 [MAP3K7] activates lic and Mkk4/118072496 [MAP2K7] by phosphorylation.
- Mkk4/118072496 [MAP2K7] phosphorylates bsk.
- bsk phosphorylates Jra.
- lic phosphorylates 118068437 [P38].
- 118068437 [P38] activates Jra.
- Dsor1 phosphorylates rl.
- rl activates Jra.

## Genes
- Mtl (118070549): ras-related C3 botulinum toxin substrate 1 [K04392]
- Rac1 (118073635): ras-related protein Rac1 [K04392]
- 118074840: ras-like GTP-binding protein RhoL [K04392]
- 118065200: phosphatidylinositol 4,5-bisphosphate 3-kinase catalytic subunit delta isoform-like [K00922; EC 2.7.1.153]
- Pi3K92E (118070456): phosphatidylinositol 4,5-bisphosphate 3-kinase catalytic subunit delta isoform-like [K00922; EC 2.7.1.153]
- Akt (118071333): RAC serine/threonine-protein kinase [K04456; EC 2.7.11.1]
- 118063720: toll-interacting protein B-like [K05402]
- 118073501: TGF-beta-activated kinase 1 and MAP3K7-binding protein 1-like [K04403]
- 118065513: mitogen-activated protein kinase kinase kinase 7-like [K04427; EC 2.7.11.25]
- Dsor1 (118066801): dual specificity mitogen-activated protein kinase kinase dSOR1 [K04368; EC 2.7.12.2]
- rl (118071412): mitogen-activated protein kinase 1 [K04371; EC 2.7.11.24]
- lic (118072618): dual specificity mitogen-activated protein kinase kinase 3 [K04432; EC 2.7.12.2]
- Mkk4 (118066904): dual specificity mitogen-activated protein kinase kinase 4 isoform X1 [K04430; EC 2.7.12.2]
- 118072496: LOW QUALITY PROTEIN: dual specificity mitogen-activated protein kinase kinase hemipterous-like [K04431; EC 2.7.12.2]
- 118068437: mitogen-activated protein kinase p38b-like isoform X1 [K04441; EC 2.7.11.24]
- bsk (118070617): stress-activated protein kinase JNK [K04440; EC 2.7.11.24]
- Jra (118066645): transcription factor AP-1 [K04448]
- IKKepsilon (118066724): inhibitor of nuclear factor kappa-B kinase subunit epsilon [K05410; EC 2.7.11.10]
